N-acetylneuraminate degradation in Paenibacillus sabinae T27

Class: Amino-sugar metabolism. Proteins placed by automatic annotation (unreviewed entries).

Sub-pathway: D-fructose 6-phosphate from N-acetylneuraminate
Step 3 of 5: N-acylglucosamine-6-phosphate 2-epimerase (EC 5.1.3.9). Genes: PSAB_07050 (X4ZXE5)
  an N-acyl-D-glucosamine 6-phosphate = an N-acyl-D-mannosamine 6-phosphate [RHEA:23932]
Step 5 of 5: glucosamine-6-phosphate deaminase (EC 3.5.99.6). Genes: nagB (PSAB_18860, X4ZQ87)
  alpha-D-glucosamine 6-phosphate + H2O = beta-D-fructose 6-phosphate + NH4(+) [RHEA:12172]
